Organism: Malus domestica
Source: MapMan bin assignment (PLAZA 5.0)

Genes assigned to this bin (1):
- MD09G1029100

MapMan bin: Cell cycle organisation > mitosis and meiosis > meiotic recombination > meiotic crossover > class I interference-sensitive crossover pathway > DNA helicase (RCK/MER3)
Identifier: 13.3.5.5.1.1
Parent bin: Cell cycle organisation > mitosis and meiosis > meiotic recombination > meiotic crossover > class I interference-sensitive crossover pathway
